Gut microbiome atlas model msp_0465: Pentose and glucuronate interconversions
Organism: unclassified Opitutae (metagenomic species pangenome msp_0465)
15 reactions.
The model file names no subsystems; reactions are grouped by the subsystem or pathway that their identifiers have in BiGG, VMH, KEGG or MetaCyc, so a group may be only a fragment of its pathway.

- H2O + 2 NAD + UDP-glucose -> 2 NADH + 3 H+ + UDPglucuronate in the cytosol. UDPglucose:NAD+ oxidoreductase (EC 1.1.1.22), no gene assigned.
- NAD + Xylose <-> NADH + H+ + D-Xylonolactone in the cytosol. D-xylose:NAD+ 1-oxidoreductase (EC 1.1.1.175, 1.1.1.121), no gene assigned.
- NADP + Xylose <-> NADPH + H+ + D-Xylonolactone in the cytosol. D-xylose:NADP+ 1-oxidoreductase (EC 1.1.1.179), no gene assigned.
- NADH + H+ + 2,5-Diketo-3-deoxy-D-gluconate -> NAD + 2-keto-3-deoxygluconate in the cytosol. 2-Dehydro-3-deoxy-D-gluconate:NAD+ 5-oxidoreductase (EC 1.1.1.125, 1.1.1.127), no gene assigned.
- ATP + D-Lyxulose -> ADP + D-Xylulose5-phosphate in the cytosol. ATP:D-xylulose 5-phosphotransferase (EC 2.7.1.17), no gene assigned.
- L-Arabinose <-> L-Ribulose in the cytosol. L-Arabinose ketol-isomerase (EC 5.3.1.4), no gene assigned.
- ATP + L-Lyxulose <-> ADP + L-Xylulose 1-phosphate in the cytosol. ATP:L-rhamnulose 1-phosphotransferase (EC 2.7.1.5), no gene assigned.
- D-Xylonate -> H2O + 2-Dehydro-3-deoxy-D-xylonate in the cytosol. D-Xylonate hydro-lyase (EC 4.2.1.82), no gene assigned.
- D-Mannonate -> H2O + 2-keto-3-deoxygluconate in the cytosol. D-mannonate hydro-lyase (EC 4.2.1.8), no gene assigned.
- NADPH + H+ + D-Lyxulose -> NADP + D-Lyxitol in the cytosol. D-arabinitol:NADP+ oxidoreductase (EC 1.1.1.287), no gene assigned.
- NADP + D-Lyxitol <-> NADPH + H+ + D-Ribulose in the cytosol. D-arabinitol:NADP+ oxidoreductase (EC 1.1.1.287), no gene assigned.
- H2O + Digalacturonate -> 2 D-Galacturonate in the cytosol. rxn05122 (EC 3.2.1.67), no gene assigned.
- D-Galacturonate <-> D-Tagaturonate in the cytosol. D-Galacturonate ketol-isomerase (EC 5.3.1.12), no gene assigned.
- H2O + Glucuronide -> Alcohol + Glucuronate in the cytosol. beta-D-Glucuronoside glucuronosohydrolase (EC 3.2.1.31), no gene assigned.
- Glucuronate <-> D-Fructuronate in the cytosol. D-Glucuronate ketol-isomerase (EC 5.3.1.12), no gene assigned.